Iron-sulfur cluster biosynthesis in Aspergillus mulundensis

Class: Cofactor biosynthesis. Proteins placed by automatic annotation (unreviewed entries).

Other members. Genes: DSM5745_07606 (A0A3D8REX8)
